# Glycolysis / Gluconeogenesis - Mumia qirimensis
KEGG pathway mqr00010
Organism: Mumia qirimensis (Prokaryotes > Bacteria > Actinomycetota > Mumia)
Projected from a reference pathway through KEGG orthologs, so not all of it need apply to this organism.
Only part of this genome's gene assignments is listed here.
Class: Metabolism > Carbohydrate metabolism

Glycolysis is the process of converting glucose into pyruvate and generating small amounts of ATP (energy) and NADH (reducing power). It is a central pathway that produces important precursor metabolites: six-carbon compounds of glucose-6P and fructose-6P and three-carbon compounds of glycerone-P, glyceraldehyde-3P, glycerate-3P, phosphoenolpyruvate, and pyruvate. Acetyl-CoA, another important precursor metabolite, is produced by oxidative decarboxylation of pyruvate. When the enzyme genes of this pathway are examined in completely sequenced genomes, the reaction steps of three-carbon compounds from glycerone-P to pyruvate form a conserved core module, which is found in almost all organisms and which sometimes contains operon structures in bacterial genomes. Gluconeogenesis is a synthesis pathway of glucose from noncarbohydrate precursors. It is essentially a reversal of glycolysis with minor variations of alternative paths.

Glycolysis (Embden-Meyerhof pathway), glucose => pyruvate (module M00001, complete in this genome):
1) alpha-D-Glucose => alpha-D-Glucose 6-phosphate. ATP + alpha-D-Glucose <=> ADP + alpha-D-Glucose 6-phosphate (R01786, EC 2.7.1.2). Catalysed by glucokinase: AB3M34_08930. Alternatively: Polyphosphate + alpha-D-Glucose <=> Polyphosphate + alpha-D-Glucose 6-phosphate (R02189, EC 2.7.1.63). Catalysed by polyphosphate glucokinase: ppgK (AB3M34_02170).
2) alpha-D-Glucose 6-phosphate <=> D-Fructose 6-phosphate (R13199, EC 5.3.1.9). Catalysed by glucose-6-phosphate isomerase: AB3M34_12125.
3) D-Fructose 6-phosphate => D-Fructose 1,6-bisphosphate. ATP + D-Fructose 6-phosphate <=> ADP + D-Fructose 1,6-bisphosphate (R00756, EC 2.7.1.11). Catalysed by ATP-dependent phosphofructokinase / diphosphate-dependent phosphofructokinase: AB3M34_09025.
4) D-Fructose 1,6-bisphosphate <=> Glycerone phosphate + D-Glyceraldehyde 3-phosphate (R01068, EC 4.1.2.13). Catalysed by fructose-bisphosphate aldolase, class II: fbaA (AB3M34_02280).
5) Glycerone phosphate <=> D-Glyceraldehyde 3-phosphate. D-Glyceraldehyde 3-phosphate <=> Glycerone phosphate (R01015, EC 5.3.1.1). Catalysed by triosephosphate isomerase (TIM): tpiA (AB3M34_12155).
6) D-Glyceraldehyde 3-phosphate <=> 3-Phospho-D-glyceroyl phosphate. D-Glyceraldehyde 3-phosphate + Orthophosphate + NAD+ <=> 3-Phospho-D-glyceroyl phosphate + NADH + H+ (R01061, EC 1.2.1.12). Catalysed by glyceraldehyde 3-phosphate dehydrogenase (phosphorylating): gap (AB3M34_12165).
7) 3-Phospho-D-glyceroyl phosphate <=> 3-Phospho-D-glycerate. ATP + 3-Phospho-D-glycerate <=> ADP + 3-Phospho-D-glyceroyl phosphate (R01512, EC 2.7.2.3). Catalysed by phosphoglycerate kinase: pgk (AB3M34_12160).
8) 3-Phospho-D-glycerate <=> 2-Phospho-D-glycerate. 2-Phospho-D-glycerate <=> 3-Phospho-D-glycerate (R01518, EC 5.4.2.11). Catalysed by 2,3-bisphosphoglycerate-dependent phosphoglycerate mutase: AB3M34_03210.
9) 2-Phospho-D-glycerate <=> Phosphoenolpyruvate. 2-Phospho-D-glycerate <=> Phosphoenolpyruvate + H2O (R00658, EC 4.2.1.11). Catalysed by enolase 1/2/3: eno (AB3M34_05440).
10) Phosphoenolpyruvate => Pyruvate. ATP + Pyruvate <=> ADP + Phosphoenolpyruvate (R00200, EC 2.7.1.40). Catalysed by pyruvate kinase: pyk (AB3M34_09375).

Gluconeogenesis, oxaloacetate => fructose-6P (module M00003, complete in this genome):
1) Oxaloacetate => Phosphoenolpyruvate. GTP + Oxaloacetate <=> GDP + Phosphoenolpyruvate + CO2 (R00431, EC 4.1.1.32). Catalysed by phosphoenolpyruvate carboxykinase (GTP): AB3M34_01030. Alternatively: ITP + Oxaloacetate <=> IDP + Phosphoenolpyruvate + CO2 (R00726, EC 4.1.1.32). Catalysed by phosphoenolpyruvate carboxykinase (GTP): AB3M34_01030.
2) Phosphoenolpyruvate <=> 2-Phospho-D-glycerate. Reaction R00658 (eno), as in step 9 of module M00001.
3) 2-Phospho-D-glycerate <=> 3-Phospho-D-glycerate. Reaction R01518 (AB3M34_03210), as in step 8 of module M00001.
4) 3-Phospho-D-glycerate <=> 3-Phospho-D-glyceroyl phosphate. Reaction R01512 (pgk), as in step 7 of module M00001.
5) 3-Phospho-D-glyceroyl phosphate <=> D-Glyceraldehyde 3-phosphate. Reaction R01061 (gap), as in step 6 of module M00001.
6) D-Glyceraldehyde 3-phosphate <=> Glycerone phosphate. Reaction R01015 (tpiA), as in step 5 of module M00001.
7) Glycerone phosphate + D-Glyceraldehyde 3-phosphate <=> D-Fructose 1,6-bisphosphate. Reaction R01068 (fbaA), as in step 4 of module M00001.
8) D-Fructose 1,6-bisphosphate => D-Fructose 6-phosphate. D-Fructose 1,6-bisphosphate + H2O <=> D-Fructose 6-phosphate + Orthophosphate (R00762, EC 3.1.3.11). Catalysed by fructose-1,6-bisphosphatase II: glpX (AB3M34_05810).

Pyruvate oxidation, pyruvate => acetyl-CoA (module M00307, complete in this genome):
1) Pyruvate + Thiamin diphosphate => 2-(alpha-Hydroxyethyl)thiamine diphosphate. Pyruvate + Thiamin diphosphate <=> 2-(alpha-Hydroxyethyl)thiamine diphosphate + CO2 (R00014, EC 1.2.4.1). Catalysed by pyruvate dehydrogenase E1 component: aceE (AB3M34_08535).
2) 2-(alpha-Hydroxyethyl)thiamine diphosphate + Enzyme N6-(lipoyl)lysine <=> [Dihydrolipoyllysine-residue acetyltransferase] S-acetyldihydrolipoyllysine + Thiamin diphosphate (R03270, EC 1.2.4.1). Catalysed by pyruvate dehydrogenase E1 component: aceE.
3) [Dihydrolipoyllysine-residue acetyltransferase] S-acetyldihydrolipoyllysine <=> Acetyl-CoA + Enzyme N6-(dihydrolipoyl)lysine. Acetyl-CoA + Enzyme N6-(dihydrolipoyl)lysine <=> CoA + [Dihydrolipoyllysine-residue acetyltransferase] S-acetyldihydrolipoyllysine (R02569, EC 2.3.1.12). Catalysed by pyruvate dehydrogenase E2 component (dihydrolipoyllysine-residue acetyltransferase): sucB (AB3M34_08755).
Alternative to steps 1-3: Pyruvate => Acetyl-CoA. Pyruvate + CoA + NAD+ <=> Acetyl-CoA + CO2 + NADH + H+ (R00209, EC 1.2.1.104). Catalysed by pyruvate dehydrogenase E1 component: aceE; dihydrolipoyl dehydrogenase: lpdA (AB3M34_08760), lpdA (AB3M34_20125); pyruvate dehydrogenase E2 component (dihydrolipoyllysine-residue acetyltransferase): sucB.
4) Enzyme N6-(dihydrolipoyl)lysine <=> Enzyme N6-(lipoyl)lysine. Enzyme N6-(dihydrolipoyl)lysine + NAD+ <=> Enzyme N6-(lipoyl)lysine + NADH + H+ (R07618, EC 1.8.1.4). Catalysed by dihydrolipoyl dehydrogenase: lpdA.

Further reactions:
alpha-D-Glucose <=> beta-D-Glucose (R01602, EC 5.1.3.3). Catalysed by aldose 1-epimerase: AB3M34_00630.
beta-D-Glucose => beta-D-Glucose 6-phosphate. ATP + beta-D-Glucose <=> ADP + beta-D-Glucose 6-phosphate (R01600, EC 2.7.1.2). Catalysed by glucokinase: AB3M34_08930.
beta-D-Glucose => beta-D-Glucose 6-phosphate. Polyphosphate + beta-D-Glucose <=> Polyphosphate + beta-D-Glucose 6-phosphate (R02187, EC 2.7.1.63). Catalysed by polyphosphate glucokinase: ppgK.
alpha-D-Glucose 6-phosphate <=> beta-D-Glucose 6-phosphate (R02739, EC 5.3.1.9). Catalysed by glucose-6-phosphate isomerase: AB3M34_12125.
alpha-D-Glucose 6-phosphate <=> beta-D-Fructose 6-phosphate (R02740, EC 5.3.1.9). Catalysed by glucose-6-phosphate isomerase: AB3M34_12125.
D-Fructose 6-phosphate <=> D-Fructose 1,6-bisphosphate. Diphosphate + D-Fructose 6-phosphate <=> Orthophosphate + D-Fructose 1,6-bisphosphate (R00764, EC 2.7.1.90). Catalysed by ATP-dependent phosphofructokinase / diphosphate-dependent phosphofructokinase: AB3M34_09025.
Acetate => Acetyl-CoA. ATP + Acetate + CoA <=> AMP + Diphosphate + Acetyl-CoA (R00235, EC 6.2.1.1). Catalysed by acetyl-CoA synthetase: acs (AB3M34_01590).
Acetaldehyde <=> Acetate. Acetaldehyde + NAD+ + H2O <=> Acetate + NADH + H+ (R00710, EC 1.2.1.3). Catalysed by aldehyde dehydrogenase (NAD+): AB3M34_17885.
(S)-Lactate <=> Pyruvate. (S)-Lactate + NAD+ <=> Pyruvate + NADH + H+ (R00703, EC 1.1.1.27). Catalysed by L-lactate dehydrogenase: AB3M34_16975.
D-Glucose 1-phosphate <=> alpha-D-Glucose 6-phosphate (R00959, EC 5.4.2.2). Catalysed by phosphoglucomutase: pgm (AB3M34_19780).

Modules complete in this genome:
Glycolysis, core module involving three-carbon compounds (M00002)
Gluconeogenesis, oxaloacetate => fructose-6P (M00003)
Glycolysis (Embden-Meyerhof pathway), glucose => pyruvate (M00001)
Pyruvate oxidation, pyruvate => acetyl-CoA (M00307)
